3,4-dihydroxybenzoate biosynthesis in Microvirga mediterraneensis

Class: Aromatic compound metabolism. Proteins placed by automatic annotation (unreviewed entries).

Sub-pathway: 3,4-dihydroxybenzoate from 3-dehydroquinate
Step 2 of 2: 3-dehydroshikimate dehydratase (EC 4.2.1.118). Genes: H0S73_13060 (A0A838BNN4)
  3-dehydroshikimate = 3,4-dihydroxybenzoate + H2O [RHEA:24848]
